A KEGG organism pathway
Organism: Cebus imitator (Panamanian white-faced capuchin) (Eukaryotes > Animals > Mammals > Primates)
Genes are placed on KEGG's reference pathway by orthology. The organism may not use every step.

[Interactions and regulation (reference wiring, genes placed by orthology)]
GSK3B has lost its interaction with CTNNB1.
CTNNB1 activates TCF7 group (TCF7, TCF7L1, LEF1, 108311134 [TCF7L2]).
TCF7 group induces expression of BIRC5/108281839 [BIRC5], MYC and CCND1.
KRAS activates PIK3CD group (PIK3CD, PIK3CA, PIK3CB, PIK3R2, PIK3R1, PIK3R3), BRAF/RAF1/ARAF and RALGDS.
PIK3CD group activates AKT2/AKT1/AKT3.
AKT2/AKT1/AKT3 phosphorylates GSK3B, BAD and CASP9.
BRAF/RAF1/ARAF phosphorylates MAP2K2/108282680 [MAP2K1].
MAP2K2/108282680 [MAP2K1] phosphorylates MAPK1/MAPK3.
MAPK1/MAPK3 phosphorylates JUN, FOS and MYC.
MYC induces expression of CCND1.
FOS induces expression of CCND1.
JUN induces expression of CCND1.
RALGDS activates RALA/RALB/108301868 [RALB].
RALA/RALB/108301868 [RALB] activates RAC1 group (RAC1, RAC2, RAC3, 108303482 [RAC1], 108296753 [RHOA]).
RAC1 group activates MAPK8/MAPK9/MAPK10.
The complex of TGFBR1 + TGFBR2 has lost its interaction with SMAD2/SMAD3.
SMAD2/SMAD3 binds SMAD4.
CASP3/108310786 [CASP3] activates DCC.
DCC has lost its interaction with the complex of CASP9 + APPL1.
The complex of CASP9 + APPL1 has lost its interaction with CASP3/108310786 [CASP3].
BAX/108287107 [BAX] inhibits BCL2.
EGF activates EGFR.
EGFR activates GRB2.
EGFR indirectly activates PIK3CD group.
GRB2 activates SOS2/SOS1.
SOS2/SOS1 activates HRAS group (HRAS, KRAS, NRAS, 108289201 [NRAS]).
HRAS group activates BRAF/RAF1/ARAF.
BRAF/RAF1/ARAF activates MAP2K2/108282680 [MAP2K1] by phosphorylation.
MAP2K2/108282680 [MAP2K1] activates MAPK1/MAPK3 by phosphorylation.
PIK3CD group activates Phosphatidylinositol-3,4,5-trisphosphate.
Phosphatidylinositol-3,4,5-trisphosphate activates AKT2/AKT1/AKT3.
AKT2/AKT1/AKT3 activates MTOR.
MTOR activates RPS6KB2/RPS6KB1.
PMAIP1 inhibits BCL2.
BCL2L11 inhibits BCL2.
BAD inhibits BCL2.
BBC3 inhibits BCL2.
TP53 has lost its interaction with CDKN1A, GADD45B/GADD45G/GADD45A, BAX/108287107 [BAX], BAK1, DDB2 and POLK.
TGFA activates EGFR.
EREG activates EGFR.
AREG activates EGFR.

[Genes]
PIK3CD (108286022): phosphatidylinositol 4,5-bisphosphate 3-kinase catalytic subunit delta isoform isoform X1 [K00922; EC 2.7.1.153]
PIK3CA (108287732): phosphatidylinositol 4,5-bisphosphate 3-kinase catalytic subunit alpha isoform [K00922; EC 2.7.1.153]
PIK3CB (108300786): phosphatidylinositol 4,5-bisphosphate 3-kinase catalytic subunit beta isoform isoform X1 [K00922; EC 2.7.1.153]
APC2 (108293133): adenomatous polyposis coli protein 2 [K02085]
APC (108303383): adenomatous polyposis coli protein isoform X1 [K02085]
CTNNB1 (108312809): catenin beta-1 isoform X1 [K02105]
AXIN1 (108290841): axin-1 isoform X1 [K02157]
BAD (108310302): bcl2-associated agonist of cell death isoform X1 [K02158]
BAX (108283911): apoptosis regulator BAX [K02159]
108287107: apoptosis regulator BAX [K02159]
BCL2 (108304605): apoptosis regulator Bcl-2 isoform X2 [K02161]
CASP3 (108288114): caspase-3 isoform X2 [K02187; EC 3.4.22.56]
108310786: caspase-3-like [K02187; EC 3.4.22.56]
TCF7 (108307147): LOW QUALITY PROTEIN: transcription factor 7 [K02620]
PIK3R2 (108284538): phosphatidylinositol 3-kinase regulatory subunit beta [K02649]
PIK3R1 (108295514): phosphatidylinositol 3-kinase regulatory subunit alpha isoform X1 [K02649]
PIK3R3 (108312772): phosphatidylinositol 3-kinase regulatory subunit gamma isoform X1 [K02649]
HRAS (108288791): GTPase HRas isoform X1 [K02833]
GSK3B (108292532): glycogen synthase kinase-3 beta isoform X1 [K03083; EC 2.7.11.26]
SOS2 (108287976): son of sevenless homolog 2 isoform X1 [K03099]
SOS1 (108293763): son of sevenless homolog 1 [K03099]
POLK (108303724): DNA polymerase kappa isoform X1 [K03511; EC 2.7.7.7]
EGF (108290027): pro-epidermal growth factor isoform X1 [K04357]
EGFR (108294535): epidermal growth factor receptor isoform X1 [K04361; EC 2.7.10.1]
GRB2 (108309416): growth factor receptor-bound protein 2 [K04364]
BRAF (108283419): serine/threonine-protein kinase B-raf isoform X1 [K04365; EC 2.7.11.1]
RAF1 (108284634): RAF proto-oncogene serine/threonine-protein kinase isoform X1 [K04366; EC 2.7.11.1]
108282680: dual specificity mitogen-activated protein kinase kinase 1-like [K04368; EC 2.7.12.2]
MAP2K2 (108288453): dual specificity mitogen-activated protein kinase kinase 2 [K04369; EC 2.7.12.2]
MAPK1 (108296197): mitogen-activated protein kinase 1 [K04371; EC 2.7.11.24]
MAPK3 (108296669): mitogen-activated protein kinase 3 [K04371; EC 2.7.11.24]
MYC (108283896): myc proto-oncogene protein [K04377]
FOS (108304440): proto-oncogene c-Fos [K04379]
AXIN2 (108281649): axin-2 isoform X1 [K04385]
TGFBR2 (108299396): TGF-beta receptor type-2 isoform X1 [K04388; EC 2.7.11.30]
108303482: ras-related C3 botulinum toxin substrate 1-like [K04392]
RAC1 (108307873): ras-related C3 botulinum toxin substrate 1 [K04392]
CASP9 (108286842): caspase-9 [K04399; EC 3.4.22.62]
GADD45B (108288511): growth arrest and DNA damage-inducible protein GADD45 beta [K04402]
GADD45G (108304315): growth arrest and DNA damage-inducible protein GADD45 gamma [K04402]
GADD45A (108307085): growth arrest and DNA damage-inducible protein GADD45 alpha [K04402]
MAPK8 (108286678): mitogen-activated protein kinase 8 isoform X1 [K04440; EC 2.7.11.24]
MAPK9 (108295228): mitogen-activated protein kinase 9 isoform X2 [K04440; EC 2.7.11.24]
MAPK10 (108315696): mitogen-activated protein kinase 10 isoform X1 [K04440; EC 2.7.11.24]
JUN (108314896): transcription factor AP-1 [K04448]
TP53 (108306559): cellular tumor antigen p53 isoform X1 [K04451]
AKT2 (108285792): RAC-beta serine/threonine-protein kinase isoform X1 [K04456; EC 2.7.11.1]
AKT1 (108287186): RAC-alpha serine/threonine-protein kinase [K04456; EC 2.7.11.1]
AKT3 (108306856): RAC-gamma serine/threonine-protein kinase isoform X1 [K04456; EC 2.7.11.1]
TCF7L1 (108295686): transcription factor 7-like 1 [K04490]
108311134: transcription factor 7-like 2 isoform X1 [K04491]
LEF1 (108289579): lymphoid enhancer-binding factor 1 [K04492]
SMAD2 (108305119): mothers against decapentaplegic homolog 2 [K04500]
SMAD4 (108305081): mothers against decapentaplegic homolog 4 [K04501]
CCND1 (108294139): G1/S-specific cyclin-D1 [K04503]
108296753: transforming protein RhoA [K04513]
TGFBR1 (108303878): TGF-beta receptor type-1 isoform X1 [K04674; EC 2.7.11.30]
RPS6KB2 (108310354): ribosomal protein S6 kinase beta-2 [K04688; EC 2.7.11.1]
RPS6KB1 (108312078): ribosomal protein S6 kinase beta-1 isoform X1 [K04688; EC 2.7.11.1]
CDKN1A (108299987): cyclin-dependent kinase inhibitor 1 [K06625]
DCC (108284411): deleted in colorectal carcinoma [K06765]
MTOR (108285700): serine/threonine-protein kinase mTOR [K07203; EC 2.7.11.1]
KRAS (108300272): GTPase KRas isoform X2 [K07827]
108289201: GTPase NRas-like [K07828]
NRAS (108301162): GTPase NRas isoform X2 [K07828]
RALA (108287637): Ras-related protein Ral-A [K07834]
RALB (108283736): Ras-related protein Ral-B [K07835]
108301868: Ras-related protein Ral-B [K07835]
RAC2 (108289469): ras-related C3 botulinum toxin substrate 2 [K07860]
RAC3 (108301641): ras-related C3 botulinum toxin substrate 3 isoform X1 [K07861]
108281839: baculoviral IAP repeat-containing protein 5 [K08731]
BIRC5 (108301749): baculoviral IAP repeat-containing protein 5 [K08731]
RALGDS (108295416): ral guanine nucleotide dissociation stimulator [K08732]
APPL1 (108303557): DCC-interacting protein 13-alpha [K08733]
MLH1 (108289128): DNA mismatch repair protein Mlh1 isoform X1 [K08734]
MSH2 (108317830): DNA mismatch repair protein Msh2 [K08735]
MSH3 (108288546): DNA mismatch repair protein Msh3 isoform X1 [K08736]
MSH6 (108317818): DNA mismatch repair protein Msh6 [K08737]
108281951: cytochrome c [K08738]
108288191: cytochrome c [K08738]
108288636: cytochrome c [K08738]
108290168: cytochrome c [K08738]
108290453: cytochrome c [K08738]
108293847: cytochrome c [K08738]
108299683: cytochrome c [K08738]
108303234: cytochrome c [K08738]
108304381: cytochrome c [K08738]
108305303: cytochrome c [K08738]
108305848: cytochrome c [K08738]
108306377: cytochrome c [K08738]
108307291: cytochrome c [K08738]
108311641: cytochrome c [K08738]
108313879: cytochrome c [K08738]
TGFA (108299641): protransforming growth factor alpha isoform X1 [K08774]
ARAF (108295532): serine/threonine-protein kinase A-Raf isoform X1 [K08845; EC 2.7.11.1]
AREG (108292190): amphiregulin [K09782]
EREG (108292191): proepiregulin [K09784]
PMAIP1 (108304579): phorbol-12-myristate-13-acetate-induced protein 1 [K10131]
BBC3 (108283840): bcl-2-binding component 3 isoform X1 [K10132]
DDB2 (108304850): DNA damage-binding protein 2 isoform X1 [K10140]
TGFB1 (108285710): transforming growth factor beta-1 proprotein [K13375]
TGFB2 (108302657): transforming growth factor beta-2 proprotein isoform X1 [K13376]
TGFB3 (108304431): transforming growth factor beta-3 proprotein isoform X1 [K13377]
BAK1 (108300037): bcl-2 homologous antagonist/killer [K14021]
BCL2L11 (108318653): bcl-2-like protein 11 isoform X1 [K16341]
SMAD3 (108282687): mothers against decapentaplegic homolog 3 [K23605]

The pathway described above: Colorectal cancer - Cebus imitator (Panamanian white-faced capuchin)
KEGG pathway cimi05210
Class: Human Diseases > Cancer: specific types

Colorectal cancer (CRC) is the second largest cause of cancer-related deaths in Western countries. CRC arises from the colorectal epithelium as a result of the accumulation of genetic alterations in defined oncogenes and tumour suppressor genes (TSG). Two major mechanisms of genomic instability have been identified in sporadic CRC progression. The first, known as chromosomal instability (CIN), results from a series of genetic changes that involve the activation of oncogenes such as K-ras and inactivation of TSG such as p53, DCC/Smad4, and APC. The second, known as microsatellite instability (MSI), results from inactivation of the DNA mismatch repair genes MLH1 and/or MSH2 by hypermethylation of their promoter, and secondary mutation of genes with coding microsatellites, such as transforming growth factor receptor II (TGF-RII) and BAX. Hereditary syndromes have germline mutations in specific genes (mutation in the tumour suppressor gene APC on chromosome 5q in FAP, mutated DNA mismatch repair genes in HNPCC).
